Organism: Macleaya cordata. Proteins placed by automatic annotation (unreviewed entries).

Sub-pathway: lipid IV(A) from (3R)-3-hydroxytetradecanoyl-[acyl-carrier-protein] and UDP-N-acetyl-alpha-D-glucosamine
Step 2 of 6: UDP-3-O-acyl-N-acetylglucosamine deacetylase (EC 3.5.1.108). Genes: BVC80_1775g4 (A0A200QP15)
  a UDP-3-O-[(3R)-3-hydroxyacyl]-N-acetyl-alpha-D-glucosamine + H2O = a UDP-3-O-[(3R)-3-hydroxyacyl]-alpha-D-glucosamine + acetate [RHEA:67816]

Not placed at a step:
Other members. Genes: BVC80_8645g11 (A0A200QBG8)

Pathway: lipid IV(A) biosynthesis (glycolipid biosynthesis) in Macleaya cordata.
